Organism: Manihot esculenta
Source: MapMan bin assignment (MapMan store resource 540)

Genes assigned to this bin (2):
- LOC110599887 (sec-independent protein translocase protein TATB, chloroplastic)
- LOC110618263 (sec-independent protein translocase protein TATB, chloroplastic)

MapMan bin: Protein translocation > chloroplast > thylakoid membrane Tat translocation system > component cpTatB
Identifier: 23.1.6.2
Parent bin: Protein translocation > chloroplast > thylakoid membrane Tat translocation system
